# Amino acid metabolism > degradation > branched-chain amino acid > branched-chain alpha-keto acid dehydrogenase complex > E1 2-oxoisovalerate dehydrogenase subcomplex > subunit beta

Organism: Musa acuminata
Source: MapMan bin assignment (PLAZA 5.0)

Genes assigned to this bin (1):
- Ma08_g20630

Identifier: 4.2.7.2.1.2
Parent bin: Amino acid metabolism > degradation > branched-chain amino acid > branched-chain alpha-keto acid dehydrogenase complex > E1 2-oxoisovalerate dehydrogenase subcomplex
